Organism: Paenibacillus lemnae. Proteins placed by automatic annotation (unreviewed entries).

Sub-pathway: S-methyl-5-thio-alpha-D-ribose 1-phosphate from S-methyl-5'-thioadenosine (hydrolase route)
Step 2 of 2: S-methyl-5-thioribose kinase (EC 2.7.1.100). Genes: mtnK (HII30_07005, A0A848M7J6)
  5-(methylsulfanyl)-D-ribose + ATP = 5-(methylsulfanyl)-alpha-D-ribose 1-phosphate + ADP + H(+) [RHEA:22312]

Sub-pathway: L-methionine from S-methyl-5-thio-alpha-D-ribose 1-phosphate
Step 1 of 6: S-methyl-5-thioribose-1-phosphate isomerase (EC 5.3.1.23). Genes: mtnA (HII30_07010, A0A848M427)
  5-(methylsulfanyl)-alpha-D-ribose 1-phosphate = 5-(methylsulfanyl)-D-ribulose 1-phosphate [RHEA:19989]
Step 2 of 6: methylthioribulose 1-phosphate dehydratase (EC 4.2.1.109). Genes: mtnB (HII30_19785, A0A848MBW4)
  5-(methylsulfanyl)-D-ribulose 1-phosphate = 5-methylsulfanyl-2,3-dioxopentyl phosphate + H2O [RHEA:15549]
Step 4 of 6: 2-hydroxy-3-keto-5-methylthiopentenyl-1-phosphate phosphatase (EC 3.1.3.87). Genes: mtnX (HII30_19780, A0A848MBD7)
  2-hydroxy-5-methylsulfanyl-3-oxopent-1-enyl phosphate + H2O = 1,2-dihydroxy-5-(methylsulfanyl)pent-1-en-3-one + phosphate [RHEA:14481]
Step 5 of 6: acireductone dioxygenase (Fe(2+)-requiring) (EC 1.13.11.54); acireductone dioxygenase (Ni(2+)-requiring) (EC 1.13.11.53). Genes: mtnD (HII30_09315, A0A848M4V0)
  1,2-dihydroxy-5-(methylsulfanyl)pent-1-en-3-one + O2 = 4-methylsulfanyl-2-oxobutanoate + formate + 2 H(+) [RHEA:24504]
  1,2-dihydroxy-5-(methylsulfanyl)pent-1-en-3-one + O2 = 3-(methylsulfanyl)propanoate + CO + formate + 2 H(+) [RHEA:14161]

Not placed at a step:
Other members. Genes: HII30_02630 (A0A848M1Q3)

Pathway: L-methionine biosynthesis via salvage pathway (amino-acid biosynthesis) in Paenibacillus lemnae.
